Organism: Mus musculus
Source: Rat Genome Database Pathway Ontology annotations
Evidence codes: ISO sequence orthology

Genes annotated directly (7):
- Apoo (apolipoprotein O): contributes to, ISO PMID:23109542
- Apool (apolipoprotein O-like): contributes to, ISO PMID:23109542
- Chchd3 (coiled-coil-helix-coiled-coil-helix domain containing 3): contributes to, ISO PMID:23109542
- Chchd6 (coiled-coil-helix-coiled-coil-helix domain containing 6): contributes to, ISO PMID:23109542
- Immt (inner membrane protein, mitochondrial): contributes to, ISO PMID:23109542
- Micos10 (mitochondrial contact site and cristae organizing system subunit 10): contributes to, ISO PMID:23109542
- Oxa1l (oxidase assembly 1-like): ISO PMID:25633533

Further genes annotated to more specific terms (36):
Grpel1, Immp2l, Tomm40, Dnajc19, Timm10b, Hspa9, Tomm70a, Tomm22, Mtx1, Timm50, Timm13, Timm10, Tomm20, Immp1l, Tomm5, Timm9, Timm22, Timm8a1, Mipep, Timm17a, Chchd4, Timm8b, Samm50, Grpel2, Tomm6,
Pmpca, Mtx2, Timm23, Pmpcb, Xpnpep3, Timm21, Tomm7, Timm44, Pam16, Romo1, Gfer

Pathway: mitochondrial protein import pathway
Mitochondria are essential organelles that provide most of the ATP fuel for the cell, are the site of several important metabolic pathways and play essential roles in calcium storage, signaling and apoptosis. Of the many proteins involved, only 13 are encoded in the mammalian mitochondrial DNA. The remaining ~99% of mitochondrial proteins are translocated from the cytosol via a complex, multicomponent pathway system. Mitochondria-encoded proteins are translocated from the mitochondrial matrix into the inner mitochondrial membrane by a single system.
Identifier: PW:0001962
Parent terms: is a protein transport pathway; part of mitochondria homeostasis pathway
Child terms with annotated genes: presequence pathway of mitochondrial protein import (24); carrier pathway of mitochondrial protein import (11); intermembrane space assembly pathway of mitochondrial protein import (3); beta-barrel pathway of mitochondrial protein import (15); alpha-helical insertion pathway of mitochondrial protein import (1)
